Organism: Rattus norvegicus (translated from human by orthology)
Evidence: text mining, prediction, high-throughput screens or automatic expansion of pathway diagrams; not curated as such by hand

Text-mined or predicted regulation:
1. Transcription factors without a cited paper, each regulates transcription of [this gene product]: A0A8I5ZMQ8, Esr1, Ets1, Fos, Foxa1, Gata2, Hnf4a, Tal1, Tfap2c [PAZAR, DoRothEA confidence D]; A6HL66, A6IHA5, A6IUK8, A6JL60, A6K4S7, A6KCI3, Bcl11a, Bhlhe40, E2f6, Erg, Etv1, Hes1, Hsf1, Kdm5b, Maf, Nr2f1, Rara, Snai2, Sox11, Thap1, Tp63, Zeb1 [ReMap, DoRothEA confidence D]; A6I0N3, Pax5 [JASPAR, ReMap, DoRothEA confidence C]; Batf, Ebf1, Jund [ENCODE-distal]; Clock, Fli1 [HOCOMOCO, ReMap, DoRothEA confidence C]; Egr1 [JASPAR, PAZAR, DoRothEA confidence C]; Mbd1, Sox13, Tcf3 [ARACNe-GTEx, ReMap, DoRothEA confidence C]; Mitf [HOCOMOCO, PAZAR, DoRothEA confidence C]; Runx1, Zfp263 [PAZAR, ReMap, DoRothEA confidence B]; Spi1 [ENCODE-distal, PAZAR, ReMap, DoRothEA confidence B]; Tp53 [HOCOMOCO, PAZAR, ReMap, DoRothEA confidence B]

Target: Rgs12
Identifier: D4AB55